Virion - Ebolavirus, Lyssavirus and Morbillivirus - Ailuropoda melanoleuca (giant panda)
KEGG pathway aml03265
Organism: Ailuropoda melanoleuca (giant panda) (Eukaryotes > Animals > Mammals > Carnivora)
Derived from the reference map by orthology, which does not show that the pathway is active here.
Class: Genetic Information Processing > Information processing in viruses

## Genes
- NGFR (100478241): tumor necrosis factor receptor superfamily member 16-like [K02583]
- 105240680: membrane cofactor protein isoform X1 [K04007]
- 105240681: membrane cofactor protein [K04007]
- CHRNA1 (100473632): acetylcholine receptor subunit alpha-like [K04803]
- NCAM2 (100471034): neural cell adhesion molecule 2 [K06491]
- NCAM1 (100471961): neural cell adhesion molecule 1 [K06491]
- NCAM2 (105242132): neural cell adhesion molecule 2 isoform X1 [K06491]
- SLAMF1 (100477432): signaling lymphocytic activation molecule [K06536]
- CD209 (100468094): CD209 antigen-like [K06563]
- NECTIN4 (100484648): poliovirus receptor-related protein 4-like [K06593]
- 100472530: asialoglycoprotein receptor 1 [K10063]
- NPC1 (100479962): Niemann-Pick disease, type C1 [K12385]
- FCGR2B (100479420): low affinity immunoglobulin gamma Fc region receptor II-b-like [K12560]
